Clusters of the STRING functional association network
Organism: Oryza punctata
Each line gives the genes, then the name.

A0A0E0K026, A0A0E0K7F1, A0A0E0LNU3, A0A0E0LNV5, A0A0E0M8E3, A0A0E0MEP4, A0A0E0ML64 -> Mixed, incl. Biosynthesis of various secondary metabolites - part 2, and Dirigent protein
A0A0E0KRL5, A0A0E0L9C0, A0A0E0LVL4, A0A0E0MMP3, A0A0E0MMY6 -> Mixed, incl. Bet v I/Major latex protein, and Sterile alpha motif domain
A0A0E0KKE3, A0A0E0KLP8, A0A0E0KLT6, A0A0E0KLW5, A0A0E0L3S3, A0A0E0LNV6, A0A0E0LNW3, A0A0E0LVM9, A0A0E0LZA8, A0A0E0M5Y9, A0A0E0M993, A0A0E0MFA4, A0A0E0MML3 -> Mixed, incl. Oxidoreductase activity, acting on paired donors, with incorporation or reduction of molecular oxygen, with 2-oxoglutarate as one donor, and the other dehydrogenated, and Dirigent protein
A0A0E0KLP8, A0A0E0KLW5, A0A0E0LVM9, A0A0E0LZA8, A0A0E0M993, A0A0E0MML3 -> Mixed, incl. Oxidoreductase activity, acting on paired donors, with incorporation or reduction of molecular oxygen, with 2-oxoglutarate as one donor, and the other dehydrogenated, and Ribonuclease III, endonuclease domain superfamily
A0A0E0JNY0, A0A0E0JQP7, A0A0E0JYW0, A0A0E0K4I7, A0A0E0K611, A0A0E0K9C0, A0A0E0K9M0, A0A0E0KCP3, A0A0E0KR49, A0A0E0KS91, A0A0E0L800, A0A0E0LN99, A0A0E0LNL8, A0A0E0MP41 -> Mixed, incl. LURP-one-related, and LAZY family
A0A0E0JNY0, A0A0E0K4I7, A0A0E0K611, A0A0E0KCP3, A0A0E0KS91 -> Mixed, incl. BAG family molecular chaperone regulator 5/6/7/8, and Cotton fibre expressed protein
A0A0E0K8T3, A0A0E0KL00, A0A0E0KNP4, A0A0E0MJ96, A0A0E0MLW7 -> Mixed, incl. LEAF RUST 10 DISEASE-RESISTANCE LOCUS RECEPTOR-LIKE PROTEIN KINASE-like 1.1/1.2/1.3/1.4/1.5, and Legume lectin, beta chain, Mn/Ca-binding site
A0A0E0K9C0, A0A0E0K9M0, A0A0E0KR49, A0A0E0LN99, A0A0E0LNL8, A0A0E0MP41 -> Mixed, incl. LAZY family, and LURP-one-related
A0A0E0JDX0, A0A0E0JKH3, A0A0E0JQU9, A0A0E0JSF9, A0A0E0MF59 -> Mixed, incl. AKT phosphorylates targets in the cytosol, and Transcription factor DIVARICATA-like
A0A0E0JW73, A0A0E0K2B7, A0A0E0KZT9, A0A0E0L1C2, A0A0E0LQQ8 -> Mixed, incl. Potassium channel tetramerisation-type BTB domain, and Methyltransferase type 11
A0A0E0JE79, A0A0E0JE81, A0A0E0K1I8, A0A0E0KC38, A0A0E0KRG9, A0A0E0L9N2, A0A0E0LSU9, A0A0E0M1T9, A0A0E0M5J9, A0A0E0MQ17 -> Mixed, incl. Casparian strip membrane protein, and Gastrulation
A0A0E0JE79, A0A0E0JE81, A0A0E0K1I8, A0A0E0LSU9, A0A0E0M5J9 -> Gastrulation, and Casparian strip membrane protein domain
A0A0E0JHY0, A0A0E0JJM4, A0A0E0JNB5, A0A0E0JP10, A0A0E0JP14, A0A0E0JX27, A0A0E0JXV2, A0A0E0JXZ6, A0A0E0JY02, A0A0E0JY04, A0A0E0JZD9, A0A0E0JZG5, A0A0E0JZH4, A0A0E0K3U8, A0A0E0K7Q1, A0A0E0K892, A0A0E0K8P8, A0A0E0KA88, A0A0E0KBW7, A0A0E0KCP5, A0A0E0KDZ9, A0A0E0KE01, A0A0E0KPH9, A0A0E0KTJ0, A0A0E0KYB0, A0A0E0L5W3, A0A0E0LA87, A0A0E0LAP8, A0A0E0LJA0, A0A0E0M4M4, A0A0E0M7E8, A0A0E0M8X0, A0A0E0M9H2, A0A0E0M9I7, A0A0E0M9L2, A0A0E0MBW7, A0A0E0MC06, A0A0E0MCU3, A0A0E0MI31, A0A0E0MJ23, A0A0E0MJ66, A0A0E0MN41, A0A0E0MNH7 -> Mixed, incl. 11-S seed storage protein, plant, and Protein of unknown function (DUF1645)
A0A0E0JJM4, A0A0E0JNB5, A0A0E0JP14, A0A0E0JX27, A0A0E0JXV2, A0A0E0JXZ6, A0A0E0JY02, A0A0E0JY04, A0A0E0JZG5, A0A0E0JZH4, A0A0E0K7Q1, A0A0E0K892, A0A0E0KA88, A0A0E0KDZ9, A0A0E0KE01, A0A0E0KPH9, A0A0E0KYB0, A0A0E0L5W3, A0A0E0LA87, A0A0E0LAP8, A0A0E0M7E8, A0A0E0M9H2, A0A0E0M9L2, A0A0E0MBW7, A0A0E0MCU3, A0A0E0MI31, A0A0E0MJ23, A0A0E0MN41 -> Mixed, incl. 11-S seed storage protein, plant, and Protein FAM135
A0A0E0JP14, A0A0E0JX27, A0A0E0JXV2, A0A0E0JXZ6, A0A0E0JZG5, A0A0E0K7Q1, A0A0E0K892, A0A0E0KA88, A0A0E0KPH9, A0A0E0L5W3, A0A0E0LA87, A0A0E0M7E8, A0A0E0M9H2, A0A0E0M9L2, A0A0E0MBW7, A0A0E0MI31, A0A0E0MJ23, A0A0E0MN41 -> Mixed, incl. 11-S seed storage protein, plant, and Tetratricopeptide repeat
A0A0E0JP14, A0A0E0JX27, A0A0E0JXV2, A0A0E0K7Q1, A0A0E0K892, A0A0E0KA88, A0A0E0KPH9, A0A0E0L5W3, A0A0E0LA87, A0A0E0M9L2, A0A0E0MI31, A0A0E0MJ23, A0A0E0MN41 -> Mixed, incl. 11-S seed storage protein, plant, and Tetratricopeptide repeat
A0A0E0JX27, A0A0E0K7Q1, A0A0E0KA88, A0A0E0L5W3, A0A0E0LA87, A0A0E0MI31, A0A0E0MN41 -> Mixed, incl. Tetratricopeptide repeat, and Protein of unknown function (DUF1645)
A0A0E0JJM4, A0A0E0JNB5, A0A0E0JY02, A0A0E0JY04, A0A0E0JZH4, A0A0E0KDZ9, A0A0E0KE01, A0A0E0KYB0, A0A0E0LAP8, A0A0E0MCU3 -> Mixed, incl. Storage protein, and Protein FAM135
A0A0E0JJM4, A0A0E0JNB5, A0A0E0JY04, A0A0E0KDZ9, A0A0E0LAP8 -> Mixed, incl. Alcohol dehydrogenase transcription factor Myb/SANT-like, and Storage protein
A0A0E0JHY0, A0A0E0K3U8, A0A0E0K8P8, A0A0E0KBW7, A0A0E0KCP5, A0A0E0KTJ0, A0A0E0LJA0, A0A0E0M4M4, A0A0E0M8X0, A0A0E0M9I7, A0A0E0MC06, A0A0E0MJ66, A0A0E0MNH7 -> Mixed, incl. Protein of unknown function (DUF1645), and Uncharacterized protein At3g49055-like
A0A0E0K3U8, A0A0E0KBW7, A0A0E0KCP5, A0A0E0KTJ0, A0A0E0LJA0, A0A0E0M8X0, A0A0E0MC06, A0A0E0MJ66 -> Mixed, incl. DVL family, and Protein of unknown function (DUF1645)
A0A0E0JFT2, A0A0E0JG77, A0A0E0JGJ4, A0A0E0JIF2, A0A0E0JKT6, A0A0E0JM09, A0A0E0JM28, A0A0E0JQ41, A0A0E0K147, A0A0E0K1T0, A0A0E0K2D5, A0A0E0K2I8, A0A0E0K4I6, A0A0E0K617, A0A0E0K735, A0A0E0K7G8, A0A0E0K9T1, A0A0E0KBP5, A0A0E0KG92, A0A0E0KIF0, A0A0E0KJ71, A0A0E0KSQ2, A0A0E0L618, A0A0E0L8P3, A0A0E0LCY5, A0A0E0LE23, A0A0E0LED9, A0A0E0LIH8, A0A0E0LNX9, A0A0E0LNY6, A0A0E0LSJ6, A0A0E0LW20, A0A0E0M2H8, A0A0E0M4G1, A0A0E0M4I9, A0A0E0MK02, A0A0E0MKN5, A0A0E0MMV8, A0A0E0MNJ5 -> Mostly uncharacterized, incl. DM13 domain, and CorA, cytoplasmic domain
A0A0E0JFT2, A0A0E0JG77, A0A0E0JGJ4, A0A0E0JIF2, A0A0E0JKT6, A0A0E0JM09, A0A0E0JM28, A0A0E0JQ41, A0A0E0K1T0, A0A0E0K2I8, A0A0E0K4I6, A0A0E0KSQ2, A0A0E0L8P3, A0A0E0LED9, A0A0E0LIH8, A0A0E0LNX9, A0A0E0LNY6, A0A0E0LW20, A0A0E0M2H8, A0A0E0M4I9, A0A0E0MKN5, A0A0E0MMV8 -> Mostly uncharacterized, incl. CorA, cytoplasmic domain, and LETM1/MDM38-like
A0A0E0JFT2, A0A0E0JG77, A0A0E0JGJ4, A0A0E0JKT6, A0A0E0JM09, A0A0E0JM28, A0A0E0JQ41, A0A0E0K2I8, A0A0E0K4I6, A0A0E0L8P3, A0A0E0LED9, A0A0E0M4I9 -> Mixed, incl. CorA, cytoplasmic domain, and MIS12/MIND type complex
A0A0E0JG77, A0A0E0JKT6, A0A0E0JM09, A0A0E0JQ41, A0A0E0K2I8, A0A0E0K4I6, A0A0E0L8P3 -> Mixed, incl. MIS12/MIND type complex, and CorA, cytoplasmic domain
A0A0E0JIF2, A0A0E0LIH8, A0A0E0LNX9, A0A0E0LW20, A0A0E0M2H8, A0A0E0MMV8 -> Mixed, incl. LETM1/MDM38-like, and NFD6/NOXY2-like
A0A0E0K147, A0A0E0K2D5, A0A0E0K617, A0A0E0K735, A0A0E0K7G8, A0A0E0K9T1, A0A0E0KBP5, A0A0E0KG92, A0A0E0KIF0, A0A0E0KJ71, A0A0E0L618, A0A0E0LCY5, A0A0E0LE23, A0A0E0LSJ6, A0A0E0M4G1, A0A0E0MK02, A0A0E0MNJ5 -> Mostly uncharacterized, incl. DM13 domain, and Protein FAM135
A0A0E0JJ49, A0A0E0L470, A0A0E0M5Y4, A0A0E0MI86, A0A0E0MPE1, A0A0E0MPQ6 -> Mixed, incl. SPARK domain, and Cortical microtubule
A0A0E0K147, A0A0E0K617, A0A0E0K7G8, A0A0E0K9T1, A0A0E0KBP5, A0A0E0KIF0, A0A0E0LCY5, A0A0E0LE23, A0A0E0M4G1, A0A0E0MK02, A0A0E0MNJ5 -> Mixed, incl. DM13 domain, and Protein FAM135
A0A0E0K147, A0A0E0K617, A0A0E0KBP5, A0A0E0LCY5, A0A0E0M4G1 -> Mixed, incl. DM13 domain, and EutQ-like cupin domain
A0A0E0K7G8, A0A0E0K9T1, A0A0E0LE23, A0A0E0MK02, A0A0E0MNJ5 -> Mixed, incl. DM13 domain, and Protein FAM135
A0A0E0JLK5, A0A0E0JVE3, A0A0E0KIX3, A0A0E0KNF6, A0A0E0KQV0, A0A0E0KSA6, A0A0E0KUJ4, A0A0E0L0W9, A0A0E0LFV6, A0A0E0LLD7, A0A0E0LP77, A0A0E0LU72, A0A0E0LZ54, A0A0E0M1F0, A0A0E0M2W3, A0A0E0MAC5, A0A0E0MKM6 -> Mostly uncharacterized, incl. Domain of unknown function DUF4149, and Replication factor A, C-terminal
A0A0E0JLK5, A0A0E0JVE3, A0A0E0KNF6, A0A0E0KUJ4, A0A0E0LFV6, A0A0E0LLD7, A0A0E0LP77, A0A0E0LU72, A0A0E0LZ54, A0A0E0M1F0, A0A0E0MKM6 -> Mostly uncharacterized, incl. Late embryogenesis abundant (LEA) group 1 , and Plant lipid transfer protein / seed storage protein / trypsin-alpha amylase inhibitor domain family
A0A0E0JLK5, A0A0E0KNF6, A0A0E0LFV6, A0A0E0LP77, A0A0E0LU72, A0A0E0MKM6 -> Mixed, incl. Plant lipid transfer protein / seed storage protein / trypsin-alpha amylase inhibitor domain family, and Zinc finger C2H2 superfamily
A0A0E0JIW5, A0A0E0JX78, A0A0E0K1Q4, A0A0E0L6S0, A0A0E0MB78 -> Mixed, incl. PDCD5-like, and Protein of unknown function DUF3754
A0A0E0K1G7, A0A0E0K664, A0A0E0K7N3, A0A0E0KA77, A0A0E0KA81, A0A0E0KZ13, A0A0E0LQV8, A0A0E0LY95, A0A0E0M6W6, A0A0E0MC78, A0A0E0MIU2 -> Mixed, incl. Kelch repeat F-box protein SAGL1-like, and E3 ligase, CCCH-type zinc finger
A0A0E0K664, A0A0E0LQV8, A0A0E0LY95, A0A0E0MC78, A0A0E0MIU2 -> Mixed, incl. E3 ligase, CCCH-type zinc finger, and Protein of unknown function DUF3537
A0A0E0JG31, A0A0E0JQL9, A0A0E0JXR9, A0A0E0KS50, A0A0E0KWJ1 -> Uncharacterised protein family Ycf20, and Ureidoglycolate hydrolase activity
A0A0E0JYS6, A0A0E0K6M3, A0A0E0K8C3, A0A0E0KME0, A0A0E0LL56, A0A0E0M093 -> Mixed, incl. Amino acid permease, and Protein kinase
A0A0E0JWN4, A0A0E0K801, A0A0E0KWY6, A0A0E0KWZ4, A0A0E0M9J9 -> Threonine aspartase 1, and Tryptophan/tyrosine permease family
